EMBL GEMs Devosia crocina IPL20: Xylan Metabolism
Organism: Devosia crocina IPL20
4 reactions and 1 gene.
The model file names no subsystems; reactions are grouped by the subsystem or pathway that their identifiers have in BiGG, VMH, KEGG or MetaCyc, so a group may be only a fragment of its pathway.

1. Alpha-glucuronidase, de-branching xylan (GLCURS1)
   H2O + Xylan (4 backbone units, 1 glcur side chain) <-> D-Glucuronate + Xylotetraose  (cytosol)

2. Exo-xylosidase (XYLOS1)
   3 H2O + Xylotetraose <-> 4 D-Xylose  (cytosol)
   Genes: WP_092423724.1

3. Exo-xylosidase (XYLOS2)
   2 H2O + Xylotriose <-> 3 D-Xylose  (cytosol)
   Genes: WP_092423724.1

4. Exo-xylosidase (XYLOS3)
   H2O + Xylobiose <-> 2 D-Xylose  (cytosol)
   Genes: WP_092423724.1